# Cell cycle organisation > DNA replication > initiation > GINS DNA replication fork maintenance complex > component PSF1

Organism: Lotus japonicus
Source: MapMan bin assignment (PLAZA 5.0)

Genes assigned to this bin (1):
- Lj3g0005798

Identifier: 13.2.2.5.1
Parent bin: Cell cycle organisation > DNA replication > initiation > GINS DNA replication fork maintenance complex
